Organism: Spirodela polyrhiza
Source: MapMan bin assignment (PLAZA 5.0)

Genes assigned to this bin (1):
- Spipo28G0017800

MapMan bin: DNA damage response > nucleotide excision repair (NER) > multi-functional TFIIh complex > core module > subunit TFB1
Identifier: 14.6.3.2.4
Parent bin: DNA damage response > nucleotide excision repair (NER) > multi-functional TFIIh complex > core module
